Organism: Daucus carota
Source: MapMan bin assignment (PLAZA 5.0)

Genes assigned to this bin (1):
- DCAR_011329

MapMan bin: Carbohydrate metabolism > plastidial glycolysis > enolase
Identifier: 3.12.7
Parent bin: Carbohydrate metabolism > plastidial glycolysis
